Leukotriene B4 biosynthesis in Dinoponera quadriceps

Class: Lipid metabolism. Proteins placed by automatic annotation (unreviewed entries).

Member: leukotriene-A4 hydrolase (EC 3.3.2.6). Genes: LOC106744342 (A0A6P3X8C0)
  leukotriene A4 + H2O = leukotriene B4 [RHEA:22324]
